Organism: Spirodela polyrhiza
Source: MapMan bin assignment (PLAZA 5.0)

Genes assigned to this bin (1):
- Spipo0G0156100

MapMan bin: Photosynthesis > photophosphorylation > photosystem II > assembly > assembly factor (HCF243)
Identifier: 1.1.1.3.6
Parent bin: Photosynthesis > photophosphorylation > photosystem II > assembly
